Organism: Butyricicoccus pullicaecorum 1.2. Proteins placed by automatic annotation (unreviewed entries).

Sub-pathway: CDP-diacylglycerol from sn-glycerol 3-phosphate
Step 3 of 3: phosphatidate cytidylyltransferase (EC 2.7.7.41). Genes: HMPREF1526_00897 (R8VZ72)
  a 1,2-diacyl-sn-glycero-3-phosphate + CTP + H(+) = a CDP-1,2-diacyl-sn-glycerol + diphosphate [RHEA:16229]

Pathway: CDP-diacylglycerol biosynthesis (phospholipid metabolism) in Butyricicoccus pullicaecorum 1.2.
